Glycosphingolipid biosynthesis - ganglio series - Papilio xuthus (Asian swallowtail)
KEGG pathway pxu00604
Organism: Papilio xuthus (Asian swallowtail) (Eukaryotes > Animals > Insects > Lepidoptera)
The steps and any description are KEGG's general ones. This genome's genes are matched to them by orthology.
Class: Metabolism > Glycan biosynthesis and metabolism

Reactions
  GA2 => Asialo-GM1. UDP-D-galactose + GA2 <=> UDP + Asialo-GM1 (R05956, EC 2.4.1.62). Catalysed by ganglioside galactosyltransferase: 106116218.
  GM2 => GM1. UDP-D-galactose + GM2 <=> UDP + GM1 (R05941, EC 2.4.1.62). Catalysed by ganglioside galactosyltransferase: 106116218.
  GM2 => GM3. GM2 + H2O <=> GM3 + N-Acetyl-D-galactosamine (R06004, EC 3.2.1.52). Catalysed by hexosaminidase: 106114364, 106114365, Hexo2 (106121453), Hexo1 (106126169).
  GD2 => GD1b. UDP-D-galactose + GD2 <=> UDP + GD1b (R05948, EC 2.4.1.62). Catalysed by ganglioside galactosyltransferase: 106116218.
  GT2 => GT1c. UDP-D-galactose + GT2 <=> UDP + GT1c (R05953, EC 2.4.1.62). Catalysed by ganglioside galactosyltransferase: 106116218.

Other genes on the map
  106115609: acetyl-coenzyme A transporter 1 [K03372; EC 2.3.1.-]
